Regulon: RrC2547_p1 targets
Species: Raphanus raphanistrum
Database: PlantRegMap
Method: promoter scan with the factor's binding motif, no further support

Genes with the motif in their promoter (650):
RrC10066_p1, RrC1013_p8, RrC10225_p1, RrC1024_p2, RrC1030_p1, RrC1033_p2, RrC1033_p5, RrC1034_p2, RrC1034_p3, RrC10359_p1, RrC10368_p1, RrC10382_p2, RrC10407_p1, RrC10425_p1, RrC10459_p1, RrC1049_p2, RrC104_p1, RrC10518_p2, RrC10550_p2, RrC10564_p1, RrC10599_p1, RrC10606_p2, RrC10608_p1, RrC1064_p4, RrC10669_p1,
RrC1068_p3, RrC1074_p3, RrC1080_p1, RrC10810_p1, RrC10864_p2, RrC10880_p1, RrC10986_p1, RrC109_p6, RrC11031_p1, RrC11076_p1, RrC1112_p3, RrC11137_p1, RrC11169_p1, RrC11354_p1, RrC11362_p1, RrC11508_p1, RrC1156_p2, RrC1163_p5, RrC1174_p3, RrC1175_p2, RrC11762_p1, RrC117_p4, RrC11892_p2, RrC1193_p5, RrC1194_p2,
RrC1194_p3, RrC11981_p1, RrC1198_p1, RrC12033_p3, RrC12094_p1, RrC12109_p1, RrC121_p8, RrC1229_p6, RrC12305_p1, RrC1246_p3, RrC1250_p3, RrC12540_p1, RrC12540_p2, RrC12578_p1, RrC12634_p1, RrC12690_p2, RrC1282_p6, RrC1282_p7, RrC1284_p7, RrC1287_p3, RrC1288_p2, RrC1315_p1, RrC1319_p3, RrC13220_p1, RrC1324_p2,
RrC13366_p2, RrC133_p4, RrC13402_p2, RrC13451_p1, RrC13467_p2, RrC134_p9, RrC1353_p3, RrC1356_p1, RrC1363_p4, RrC13683_p1, RrC13710_p1, RrC13752_p1, RrC1378_p2, RrC13835_p1, RrC13854_p1, RrC1387_p1, RrC13906_p1, RrC13935_p1, RrC13936_p1, RrC1398_p3, RrC1400_p4, RrC14020_p1, RrC14054_p1, RrC140_p8, RrC14167_p2,
RrC14172_p2, RrC1417_p1, RrC1417_p2, RrC1420_p7, RrC14226_p1, RrC14226_p2, RrC1424_p2, RrC14261_p1, RrC1439_p2, RrC14481_p1, RrC14567_p1, RrC14589_p1, RrC14666_p1, RrC14693_p1, RrC1473_p4, RrC14743_p1, RrC1474_p1, RrC14754_p1, RrC14764_p1, RrC14832_p1, RrC14836_p1, RrC14838_p1, RrC14853_p1, RrC1486_p3, RrC14890_p2,
RrC1490_p7, RrC14928_p1, RrC14941_p1, RrC14958_p1, RrC15237_p1, RrC1526_p3, RrC15271_p1, RrC1527_p1, RrC15295_p2, RrC15340_p2, RrC1536_p2, RrC153_p1, RrC1543_p1, RrC15487_p1, RrC154_p10, RrC15576_p1, RrC15580_p1, RrC15580_p2, RrC15589_p3, RrC15790_p1, RrC15860_p2, RrC1595_p4, RrC15_p13, RrC16039_p2, RrC1603_p3,
RrC1605_p1, RrC160_p5, RrC16115_p1, RrC16246_p1, RrC16422_p2, RrC16507_p1, RrC1653_p6, RrC1654_p2, RrC1659_p2, RrC16637_p1, RrC166_p6, RrC1679_p1, RrC1679_p2, RrC1681_p2, RrC169_p11, RrC169_p9, RrC16_p4, RrC16_p6, RrC1706_p4, RrC17072_p1, RrC1708_p2, RrC1712_p2, RrC17217_p1, RrC17287_p2, RrC1731_p4,
RrC1732_p2, RrC17472_p1, RrC17472_p2, RrC17488_p1, RrC1755_p5, RrC1759_p1, RrC1788_p3, RrC1798_p2, RrC180_p6, RrC18122_p1, RrC18198_p1, RrC18240_p1, RrC18271_p1, RrC1828_p1, RrC182_p3, RrC18320_p1, RrC1832_p1, RrC1836_p5, RrC18374_p1, RrC18454_p1, RrC1859_p6, RrC18656_p1, RrC1870_p5, RrC187_p2, RrC18931_p2,
RrC18987_p1, RrC19026_p1, RrC19080_p1, RrC19086_p1, RrC19208_p1, RrC19294_p1, RrC192_p7, RrC19434_p1, RrC19500_p1, RrC19589_p1, RrC19630_p1, RrC1964_p1, RrC1987_p5, RrC1992_p4, RrC1992_p5, RrC19963_p1, RrC1_p26, RrC2013_p1, RrC20211_p2, RrC20269_p1, RrC20440_p2, RrC2044_p3, RrC20543_p1, RrC2055_p8, RrC206_p6,
RrC20704_p1, RrC20709_p1, RrC2096_p3, RrC21115_p1, RrC21587_p1, RrC2158_p2, RrC21599_p1, RrC21667_p1, RrC216_p2, RrC216_p6, RrC21787_p1, RrC21842_p1, RrC21883_p1, RrC21_p8, RrC2211_p3, RrC2214_p1, RrC22356_p1, RrC2248_p3, RrC22534_p1, RrC22595_p1, RrC2263_p3, RrC226_p3, RrC2285_p4, RrC2300_p3, RrC23081_p1,
RrC231_p7, RrC2334_p1, RrC2339_p5, RrC233_p7, RrC233_p8, RrC234_p2, RrC23550_p1, RrC2363_p1, RrC23674_p1, RrC23682_p1, RrC2371_p3, RrC2377_p3, RrC23820_p1, RrC2383_p2, RrC23850_p1, RrC2388_p3, RrC2400_p2, RrC24172_p1, RrC2425_p2, RrC2426_p2, RrC2448_p1, RrC24517_p2, RrC2458_p2, RrC2459_p1, RrC24675_p1,
RrC24686_p1, RrC24764_p1, RrC24773_p1, RrC247_p5, RrC247_p6, RrC2487_p1, RrC24973_p1, RrC2500_p1, RrC25159_p1, RrC251_p3, RrC25258_p1, RrC2561_p2, RrC2566_p4, RrC25681_p1, RrC25806_p1, RrC2592_p2, RrC2595_p2, RrC2596_p2, RrC2604_p1, RrC2604_p2, RrC2611_p1, RrC2614_p4, RrC2622_p3, RrC2626_p1, RrC263_p1,
RrC263_p2, RrC2650_p3, RrC265_p3, RrC265_p4, RrC2683_p1, RrC2685_p2, RrC26_p5, RrC27260_p1, RrC273_p7, RrC27421_p1, RrC27438_p1, RrC27438_p2, RrC27545_p1, RrC2768_p3, RrC2793_p2, RrC2814_p2, RrC2822_p2, RrC28326_p1, RrC28429_p1, RrC28677_p1, RrC2867_p2, RrC2882_p2, RrC28966_p1, RrC289_p1, RrC28_p5,
RrC28_p9, RrC29140_p1, RrC2943_p3, RrC2982_p4, RrC298_p1, RrC299_p5, RrC29_p9, RrC2_p11, RrC3014_p3, RrC302_p1, RrC3037_p1, RrC3038_p1, RrC303_p6, RrC30465_p1, RrC304_p2, RrC3062_p3, RrC3062_p4, RrC3066_p2, RrC309_p8, RrC3100_p5, RrC31222_p1, RrC3153_p6, RrC31556_p1, RrC3177_p2, RrC3204_p2,
RrC3209_p1, RrC3210_p2, RrC3210_p3, RrC32596_p1, RrC3280_p2, RrC32_p17, RrC3316_p2, RrC3316_p3, RrC332_p1, RrC3341_p5, RrC334_p2, RrC33526_p1, RrC33943_p1, RrC3468_p2, RrC3504_p2, RrC3504_p3, RrC3522_p5, RrC3524_p1, RrC3542_p3, RrC3542_p5, RrC3545_p1, RrC3549_p2, RrC3553_p1, RrC3562_p1, RrC356_p2,
RrC35746_p1, RrC357_p3, RrC35957_p1, RrC35_p3, RrC3602_p2, RrC3611_p2, RrC365_p13, RrC368_p3, RrC3691_p1, RrC3695_p3, RrC3704_p4, RrC3717_p2, RrC3737_p3, RrC3737_p4, RrC374_p1, RrC3754_p1, RrC3757_p2, RrC3757_p3, RrC3770_p3, RrC3774_p1, RrC380_p2, RrC3826_p3, RrC38803_p1, RrC3881_p1, RrC3908_p1,
RrC3916_p3, RrC3936_p6, RrC393_p2, RrC3940_p1, RrC3973_p1, RrC3976_p1, RrC3986_p1, RrC4001_p1, RrC401_p5, RrC4025_p1, RrC4033_p1, RrC405_p2, RrC4085_p3, RrC4096_p1, RrC4102_p2, RrC4102_p3, RrC4106_p1, RrC4139_p2, RrC413_p1, RrC4160_p2, RrC4163_p3, RrC4238_p1, RrC4279_p3, RrC4312_p4, RrC4314_p5,
RrC43352_p1, RrC4335_p1, RrC4339_p3, RrC4345_p1, RrC4356_p5, RrC43812_p1, RrC4391_p3, RrC444_p4, RrC4470_p1, RrC448_p9, RrC450_p1, RrC45454_p1, RrC454_p2, RrC4553_p2, RrC455_p2, RrC455_p7, RrC4577_p3, RrC4586_p2, RrC45_p3, RrC4613_p2, RrC4613_p3, RrC4642_p1, RrC4647_p1, RrC4652_p1, RrC4674_p1,
RrC4729_p4, RrC4745_p1, RrC4780_p5, RrC4786_p1, RrC478_p5, RrC4813_p1, RrC48223_p1, RrC4827_p3, RrC4833_p4, RrC4871_p2, RrC4874_p1, RrC4915_p1, RrC491_p3, RrC4935_p1, RrC495_p3, RrC4969_p3, RrC4979_p3, RrC50155_p1, RrC501_p2, RrC5034_p1, RrC511_p3, RrC5130_p2, RrC5136_p1, RrC5167_p2, RrC5205_p2,
RrC5235_p3, RrC523_p4, RrC5285_p2, RrC5288_p3, RrC5338_p3, RrC533_p7, RrC5360_p2, RrC5373_p2, RrC53_p7, RrC5400_p3, RrC5426_p1, RrC5429_p3, RrC5430_p1, RrC5451_p2, RrC5478_p1, RrC549_p2, RrC551_p1, RrC5540_p1, RrC5550_p1, RrC5550_p4, RrC5567_p2, RrC566_p3, RrC5688_p1, RrC5726_p1, RrC5739_p1,
RrC5756_p2, RrC582_p4, RrC5891_p1, RrC5903_p1, RrC5946_p1, RrC5949_p2, RrC6002_p1, RrC6017_p2, RrC6071_p1, RrC6097_p1, RrC6100_p1, RrC619_p4, RrC622_p3, RrC6243_p2, RrC6286_p3, RrC6288_p2, RrC638_p3, RrC6415_p1, RrC6429_p1, RrC6431_p2, RrC6463_p2, RrC6486_p1, RrC64_p4, RrC6567_p1, RrC6577_p1,
RrC658_p1, RrC658_p5, RrC6591_p1, RrC65_p10, RrC6629_p1, RrC662_p2, RrC6643_p1, RrC6654_p1, RrC6717_p2, RrC6742_p1, RrC678_p3, RrC6821_p1, RrC6831_p1, RrC686_p10, RrC6942_p1, RrC6974_p2, RrC6984_p2, RrC698_p7, RrC6998_p1, RrC7002_p2, RrC700_p2, RrC700_p3, RrC7032_p2, RrC7049_p1, RrC708_p1,
RrC719_p9, RrC72_p5, RrC730_p1, RrC7348_p1, RrC734_p5, RrC7353_p1, RrC7354_p2, RrC7358_p1, RrC7361_p1, RrC7396_p2, RrC7413_p1, RrC743_p5, RrC74_p2, RrC7511_p3, RrC7538_p1, RrC7542_p1, RrC7597_p1, RrC762_p2, RrC765_p4, RrC770_p5, RrC7770_p3, RrC777_p7, RrC7810_p2, RrC7812_p1, RrC7819_p1,
RrC7822_p1, RrC7873_p1, RrC7897_p1, RrC7907_p1, RrC799_p3, RrC7_p5, RrC8013_p1, RrC802_p2, RrC8085_p2, RrC80_p10, RrC8110_p2, RrC8173_p1, RrC838_p4, RrC8403_p1, RrC845_p3, RrC8475_p2, RrC847_p6, RrC84_p8, RrC858_p5, RrC859_p3, RrC864_p1, RrC8696_p1, RrC8734_p1, RrC8754_p1, RrC879_p2,
RrC87_p12, RrC8803_p1, RrC8833_p2, RrC8866_p3, RrC88_p6, RrC894_p5, RrC8960_p1, RrC8961_p1, RrC8966_p1, RrC8983_p2, RrC900_p1, RrC908_p5, RrC908_p6, RrC909_p1, RrC911_p1, RrC9125_p1, RrC9168_p1, RrC9238_p1, RrC924_p3, RrC9272_p1, RrC9334_p2, RrC9343_p1, RrC9411_p1, RrC9421_p1, RrC9438_p2,
RrC945_p1, RrC9467_p1, RrC94_p10, RrC94_p4, RrC9511_p1, RrC951_p5, RrC958_p5, RrC9652_p1, RrC9672_p1, RrC9706_p1, RrC9730_p1, RrC9747_p2, RrC9776_p1, RrC9822_p1, RrC9828_p1, RrC9847_p1, RrC9847_p2, RrC9865_p2, RrC9874_p1, RrC98_p10, RrC98_p11, RrC98_p9, RrC9902_p1, RrC9911_p1, RrC9979_p1
